A KEGG organism pathway
Organism: Tripterygium wilfordii (thunder duke vine) (Eukaryotes > Plants > Eudicots > Bittersweet family)
Projected from a reference pathway through KEGG orthologs, so not all of it need apply to this organism.

Reaction sequence 1:
1. GTP => (8S)-3',8-Cyclo-7,8-dihydroguanosine 5'-triphosphate. GTP + S-Adenosyl-L-methionine + Reduced acceptor <=> (8S)-3',8-Cyclo-7,8-dihydroguanosine 5'-triphosphate + 5'-Deoxyadenosine + L-Methionine + Acceptor (R09394, EC 4.1.99.22). Catalysed by GTP 3',8-cyclase: 120015652.
2. (8S)-3',8-Cyclo-7,8-dihydroguanosine 5'-triphosphate => Precursor Z. (8S)-3',8-Cyclo-7,8-dihydroguanosine 5'-triphosphate + H2O <=> Precursor Z + Diphosphate (R11372, EC 4.6.1.17). Catalysed by cyclic pyranopterin monophosphate synthase: 119984208.
3. Precursor Z => Molybdopterin. Precursor Z + 2 Thiocarboxy-[sulfur-carrier protein] <=> Molybdopterin + 2 Sulfur-carrier protein (R09395, EC 2.8.1.12). Catalysed by molybdopterin synthase catalytic subunit: 120001589.
4. Molybdopterin => Adenylated molybdopterin. ATP + Molybdopterin <=> Diphosphate + Adenylated molybdopterin (R09726, EC 2.7.7.75). Catalysed by gephyrin: 120009231.
5. Adenylated molybdopterin => Molybdoenzyme molybdenum cofactor. Adenylated molybdopterin + Molybdate <=> Molybdoenzyme molybdenum cofactor + AMP + H2O (R09735, EC 2.10.1.1). Catalysed by gephyrin: 120009231.

Reaction sequence 2 (genes listed for only part of it):
1. GTP => Formamidopyrimidine nucleoside triphosphate. GTP + H2O <=> Formamidopyrimidine nucleoside triphosphate (R00428, EC 3.5.4.16). Catalysed by GTP cyclohydrolase IA: 119991858, 119999263.
2. Formamidopyrimidine nucleoside triphosphate => 2,5-Diaminopyrimidine nucleoside triphosphate. Formamidopyrimidine nucleoside triphosphate + H2O <=> 2,5-Diaminopyrimidine nucleoside triphosphate + Formate (R05046, EC 3.5.4.16). Catalysed by GTP cyclohydrolase IA: 119991858, 119999263.
3. 2,5-Diaminopyrimidine nucleoside triphosphate <=> 2,5-Diamino-6-(5'-triphosphoryl-3',4'-trihydroxy-2'-oxopentyl)-amino-4-oxopyrimidine (R05048, EC 3.5.4.16). Catalysed by GTP cyclohydrolase IA: 119991858, 119999263.
4. 2,5-Diamino-6-(5'-triphosphoryl-3',4'-trihydroxy-2'-oxopentyl)-amino-4-oxopyrimidine => 7,8-Dihydroneopterin 3'-triphosphate. 7,8-Dihydroneopterin 3'-triphosphate + H2O <=> 2,5-Diamino-6-(5'-triphosphoryl-3',4'-trihydroxy-2'-oxopentyl)-amino-4-oxopyrimidine (R04639, EC 3.5.4.16). Catalysed by GTP cyclohydrolase IA: 119991858, 119999263.
5. 7,8-Dihydroneopterin 3'-triphosphate => Dihydroneopterin phosphate. Reaction R04638. No gene is listed for this step.
6. Dihydroneopterin phosphate => 7,8-Dihydroneopterin. Reaction R04621. No gene is listed for this step.
- Alternative to steps 5-6: 7,8-Dihydroneopterin 3'-triphosphate => 7,8-Dihydroneopterin. 7,8-Dihydroneopterin 3'-triphosphate + 3 H2O <=> 7,8-Dihydroneopterin + 3 Orthophosphate (R04620, EC 3.1.3.1). Catalysed by alkaline phosphatase D: 119999293.
7. 7,8-Dihydroneopterin => 6-(Hydroxymethyl)-7,8-dihydropterin. 7,8-Dihydroneopterin <=> Glycolaldehyde + 6-(Hydroxymethyl)-7,8-dihydropterin (R03504, EC 4.1.2.25). Catalysed by 7,8-dihydroneopterin aldolase/epimerase/oxygenase: 120007770.
8. 6-(Hydroxymethyl)-7,8-dihydropterin => 6-Hydroxymethyl-7,8-dihydropterin diphosphate. Reaction R03503. No gene is listed for this step.
9. From the product of step 7: 6-(Hydroxymethyl)-7,8-dihydropterin => Dihydropteroate. Reaction R03066. No gene is listed for this step.
10. From the product of step 8: 6-Hydroxymethyl-7,8-dihydropterin diphosphate => Dihydropteroate. Reaction R03067. No gene is listed for this step.
11. Dihydropteroate => Dihydrofolate. ATP + Dihydropteroate + L-Glutamate <=> ADP + Orthophosphate + Dihydrofolate (R02237, EC 6.3.2.12, 6.3.2.17). Catalysed by folylpolyglutamate synthase: 120013653; dihydrofolate synthase: 119986087.
12. Dihydrofolate <=> Tetrahydrofolate. Tetrahydrofolate + NAD+ <=> Dihydrofolate + NADH + H+ (R00936, EC 1.5.1.3). Catalysed by dihydrofolate reductase / thymidylate synthase: 120002759, 120013798. Alternatively: Tetrahydrofolate + NADP+ <=> Dihydrofolate + NADPH + H+ (R00939, EC 1.5.1.3). Catalysed by dihydrofolate reductase / thymidylate synthase: 120002759, 120013798.

Further reactions:
- GTP => 2,5-Diamino-6-(5-phospho-D-ribosylamino)pyrimidin-4(3H)-one. GTP + 4 H2O <=> Formate + 2,5-Diamino-6-(5-phospho-D-ribosylamino)pyrimidin-4(3H)-one + 2 Orthophosphate (R00425, EC 3.5.4.25). Catalysed by 3,4-dihydroxy 2-butanone 4-phosphate synthase / GTP cyclohydrolase II: 119999059, 120002295.
- 7,8-Dihydroneopterin => 7,8-Dihydroxanthopterin. 7,8-Dihydroneopterin + Oxygen <=> 7,8-Dihydroxanthopterin + Formate + Glycolaldehyde (R11037, EC 1.13.11.81). Catalysed by 7,8-dihydroneopterin aldolase/epimerase/oxygenase: 120007770.
- 7,8-Dihydroneopterin <=> 7,8-Dihydromonapterin (R11073, EC 5.1.99.8). Catalysed by 7,8-dihydroneopterin aldolase/epimerase/oxygenase: 120007770.
- Dihydrofolate <=> Folate. Dihydrofolate + NAD+ <=> Folate + NADH + H+ (R02235, EC 1.5.1.3). Catalysed by dihydrofolate reductase / thymidylate synthase: 120002759, 120013798.
- Folate => Tetrahydrofolate. Tetrahydrofolate + 2 NAD+ <=> Folate + 2 NADH + 2 H+ (R00937, EC 1.5.1.3). Catalysed by dihydrofolate reductase / thymidylate synthase: 120002759, 120013798.
- Tetrahydrofolate <=> THF-L-glutamate. ATP + Tetrahydrofolate + L-Glutamate <=> ADP + Orthophosphate + THF-L-glutamate (R00942, EC 6.3.2.17). Catalysed by folylpolyglutamate synthase: 120013653.
- Folate => Tetrahydrofolate. Tetrahydrofolate + 2 NADP+ <=> Folate + 2 NADPH + 2 H+ (R00940, EC 1.5.1.3). Catalysed by dihydrofolate reductase / thymidylate synthase: 120002759, 120013798.
- Dihydrofolate <=> Folate. Dihydrofolate + NADP+ <=> Folate + NADPH + H+ (R02236, EC 1.5.1.3). Catalysed by dihydrofolate reductase / thymidylate synthase: 120002759, 120013798.
- 6-Pyruvoyltetrahydropterin => 6-Lactoyl-5,6,7,8-tetrahydropterin. 6-Lactoyl-5,6,7,8-tetrahydropterin + NADP+ <=> 6-Pyruvoyltetrahydropterin + NADPH + H+ (R04285, EC 1.1.1.184). Catalysed by carbonyl reductase 1: 119980214, 119982707, 119985928, 120004762.
- 4a-Hydroxytetrahydrobiopterin => Dihydrobiopterin. 4a-Hydroxytetrahydrobiopterin <=> Dihydrobiopterin + H2O (R04734, EC 4.2.1.96). Catalysed by 4a-hydroxytetrahydrobiopterin dehydratase: 120003723.
- Sepiapterin => 7,8-Dihydrobiopterin. 7,8-Dihydrobiopterin + NADP+ <=> Sepiapterin + NADPH + H+ (R02975, EC 1.1.1.184). Catalysed by carbonyl reductase 1: 119980214, 119982707, 119985928, 120004762.
- Molybdoenzyme molybdenum cofactor => Thio-molybdenum cofactor. Molybdoenzyme molybdenum cofactor + L-Cysteine + Reduced acceptor + H+ <=> Thio-molybdenum cofactor + L-Alanine + H2O + Acceptor (R11583, EC 2.8.1.9). Catalysed by molybdenum cofactor sulfurtransferase: 119985636.
- Chorismate => 4-Amino-4-deoxychorismate. Chorismate + L-Glutamine <=> 4-Amino-4-deoxychorismate + L-Glutamate (R01716, EC 2.6.1.85). Catalysed by para-aminobenzoate synthetase: 119989360.
- 4-Amino-4-deoxychorismate => 4-Aminobenzoate. 4-Amino-4-deoxychorismate <=> 4-Aminobenzoate + Pyruvate (R05553, EC 4.1.3.38). Catalysed by 4-amino-4-deoxychorismate lyase: 119992812.
- THF-polyglutamate <=> THF-polyglutamate. ATP + THF-polyglutamate(n) + L-Glutamate <=> ADP + Orthophosphate + THF-polyglutamate(n+1) (R04241, EC 6.3.2.17). Catalysed by folylpolyglutamate synthase: 120013653.
- THF-polyglutamate => Tetrahydrofolate. THF-polyglutamate + (n-1) H2O <=> Tetrahydrofolate + (n-1) L-Glutamate (R04242, EC 3.4.19.9). Catalysed by gamma-glutamyl hydrolase: 119985976.

Name of this pathway: Folate biosynthesis - Tripterygium wilfordii (thunder duke vine)
KEGG pathway twl00790
Class: Metabolism > Metabolism of cofactors and vitamins

Modules complete in this genome:
- Molybdenum cofactor biosynthesis, GTP => molybdenum cofactor (M00880)
